# Glutathione metabolism - Babesia bovis
KEGG pathway bbo00480
Organism: Babesia bovis (Eukaryotes > Protists > Alveolates > Apicomplexans)
The steps and any description are KEGG's general ones. This genome's genes are matched to them by orthology.
Class: Metabolism > Metabolism of other amino acids

## Glutathione biosynthesis, glutamate => glutathione (module M00118, partly present)
Step 1: L-Glutamate => gamma-L-Glutamyl-L-cysteine. ATP + L-Glutamate + L-Cysteine <=> ADP + Orthophosphate + gamma-L-Glutamyl-L-cysteine (R00894, EC 6.3.2.2). Catalysed by glutamate---cysteine ligase catalytic subunit: BBOV_I002580.
Step 2: gamma-L-Glutamyl-L-cysteine => Glutathione. ATP + gamma-L-Glutamyl-L-cysteine + Glycine <=> ADP + Orthophosphate + Glutathione (R00497, EC 6.3.2.3). Catalysed by glutathione synthase: BBOV_IV004820.

## Further reactions
- Cys-Gly => Glycine + L-Cysteine. Cys-Gly + H2O <=> L-Cysteine + Glycine (R00899, EC 3.4.11.1, 3.4.11.2). Catalysed by leucyl aminopeptidase: BBOV_II004450; aminopeptidase N: BBOV_IV005930.
- R-S-Cysteinylglycine => S-Substituted L-cysteine + Glycine. R-S-Cysteinylglycine + H2O <=> S-Substituted L-cysteine + Glycine (R04951, EC 3.4.11.1, 3.4.11.2). Catalysed by leucyl aminopeptidase: BBOV_II004450; aminopeptidase N: BBOV_IV005930.
- Tryparedoxin => Tryparedoxin disulfide. 2'-Deoxyribonucleoside diphosphate + Tryparedoxin disulfide + H2O <=> Ribonucleoside diphosphate + Tryparedoxin (R08363, EC 1.17.4.1). Catalysed by ribonucleoside-diphosphate reductase subunit M1: BBOV_I004870; ribonucleoside-diphosphate reductase subunit M2: BBOV_IV010610, BBOV_IV006460.
- Trypanothione => Trypanothione disulfide. 2'-Deoxyribonucleoside diphosphate + Trypanothione disulfide + H2O <=> Ribonucleoside diphosphate + Trypanothione (R08364, EC 1.17.4.1). Catalysed by ribonucleoside-diphosphate reductase subunit M1: BBOV_I004870; ribonucleoside-diphosphate reductase subunit M2: BBOV_IV010610, BBOV_IV006460.
- NADP+ => NADPH. Isocitrate + NADP+ <=> 2-Oxoglutarate + CO2 + NADPH + H+ (R00267, EC 1.1.1.42). Catalysed by isocitrate dehydrogenase: BBOV_III007260.
- NADP+ => NADPH. 6-Phospho-D-gluconate + NADP+ <=> D-Ribulose 5-phosphate + CO2 + NADPH + H+ (R01528, EC 1.1.1.44). Catalysed by 6-phosphogluconate dehydrogenase: BBOV_IV004060.
- NADP+ => NADPH. beta-D-Glucose 6-phosphate + NADP+ <=> D-Glucono-1,5-lactone 6-phosphate + NADPH + H+ (R02736, EC 1.1.1.363, 1.1.1.49). Catalysed by glucose-6-phosphate 1-dehydrogenase: BBOV_IV001600.

## Compounds on the reference map, across all species
NADPH; NADP+; Acetyl-CoA; L-Glutamate; Glycine; Glutathione; Ascorbate; L-Ornithine; L-Cysteine; Glutathione disulfide; Putrescine; L-Amino acid; Spermidine; gamma-L-Glutamyl-L-cysteine; Spermine; RX; Cys-Gly; Cadaverine; 5-Oxoproline; Trypanothione; R-S-Glutathione; Trypanothione disulfide; Bis-gamma-glutamylcystine; (5-L-Glutamyl)-L-amino acid; Dehydroascorbate; S-Substituted L-cysteine; S-Substituted N-acetyl-L-cysteine; R-S-Cysteinylglycine; Glutathionylspermidine; Glutathionylspermine; Bis(glutathionyl)spermine; Bis(glutathionyl)spermine disulfide; Aminopropylcadaverine; Glutathionylaminopropylcadaverine; Homotrypanothione; Homotrypanothione disulfide; Tryparedoxin; Tryparedoxin disulfide

## Related pathways
- Arginine biosynthesis; Alanine, aspartate and glutamate metabolism; Cysteine and methionine metabolism
